MapMan bin: RNA processing > RNA modification > adenosine deamination > TAD2-TAD3 tRNA adenosine deaminase complex
Species: Arabidopsis thaliana
Database: MapMan bin assignment (PLAZA 5.0)
Identifier: 16.5.1.2
Parent bin: RNA processing > RNA modification > adenosine deamination
Child terms with annotated genes: RNA processing > RNA modification > adenosine deamination > TAD2-TAD3 tRNA adenosine deaminase complex > component TAD2 (1); RNA processing > RNA modification > adenosine deamination > TAD2-TAD3 tRNA adenosine deaminase complex > component TAD3 (1)

RNA processing > RNA modification > adenosine deamination > TAD2-TAD3 tRNA adenosine deaminase complex > component TAD2 (1):
- emb2191 (Cytidine/deoxycytidylate deaminase family protein)

RNA processing > RNA modification > adenosine deamination > TAD2-TAD3 tRNA adenosine deaminase complex > component TAD3 (1):
EMB2820
